Fatty acid degradation - Janibacter limosus
KEGG pathway jli00071
Organism: Janibacter limosus (Prokaryotes > Bacteria > Actinomycetota > Janibacter)
The steps and any description are KEGG's general ones. This genome's genes are matched to them by orthology.
Only part of this genome's gene assignments is listed here.
Class: Metabolism > Lipid metabolism

[beta-Oxidation (module M00087, complete in this genome)]
(1) Palmitoyl-CoA => trans-Hexadec-2-enoyl-CoA. Palmitoyl-CoA + FAD <=> trans-Hexadec-2-enoyl-CoA + FADH2 (R01279, EC 1.3.3.6, 1.3.8.7, 1.3.8.8). Catalysed by acyl-CoA oxidase: EXU32_07415; acyl-CoA dehydrogenase: EXU32_01005, EXU32_07410, EXU32_08735, EXU32_12335, EXU32_12395, EXU32_13125, EXU32_13175, EXU32_13215, EXU32_15815; long-chain-acyl-CoA dehydrogenase: EXU32_15105, EXU32_15835.
(2) trans-Hexadec-2-enoyl-CoA <=> (S)-3-Hydroxyhexadecanoyl-CoA. (S)-3-Hydroxyhexadecanoyl-CoA <=> trans-Hexadec-2-enoyl-CoA + H2O (R04738, EC 4.2.1.17). Catalysed by enoyl-CoA hydratase: EXU32_01205, EXU32_10380; 3-hydroxyacyl-CoA dehydrogenase / enoyl-CoA hydratase / 3-hydroxybutyryl-CoA epimerase: EXU32_15115, EXU32_15845.
(3) (S)-3-Hydroxyhexadecanoyl-CoA <=> 3-Oxopalmitoyl-CoA. (S)-3-Hydroxyhexadecanoyl-CoA + NAD+ <=> 3-Oxopalmitoyl-CoA + NADH + H+ (R04737, EC 1.1.1.35). Catalysed by 3-hydroxyacyl-CoA dehydrogenase / enoyl-CoA hydratase / 3-hydroxybutyryl-CoA epimerase: EXU32_15115, EXU32_15845.
(4) 3-Oxopalmitoyl-CoA <=> Tetradecanoyl-CoA + Acetyl-CoA. Tetradecanoyl-CoA + Acetyl-CoA <=> CoA + 3-Oxopalmitoyl-CoA (R03991, EC 2.3.1.16). Catalysed by acetyl-CoA acyltransferase: EXU32_13220.
(5) Tetradecanoyl-CoA => trans-Tetradec-2-enoyl-CoA. Tetradecanoyl-CoA + FAD <=> trans-Tetradec-2-enoyl-CoA + FADH2 (R03990, EC 1.3.3.6, 1.3.8.7, 1.3.8.8). Catalysed by acyl-CoA oxidase: EXU32_07415; acyl-CoA dehydrogenase: EXU32_01005, EXU32_07410, EXU32_08735, EXU32_12335, EXU32_12395, EXU32_13125, EXU32_13175, EXU32_13215, EXU32_15815; long-chain-acyl-CoA dehydrogenase: EXU32_15105, EXU32_15835.
(6) trans-Tetradec-2-enoyl-CoA <=> (S)-3-Hydroxytetradecanoyl-CoA. (S)-3-Hydroxytetradecanoyl-CoA <=> trans-Tetradec-2-enoyl-CoA + H2O (R04740, EC 4.2.1.17). Catalysed by enoyl-CoA hydratase: EXU32_01205, EXU32_10380; 3-hydroxyacyl-CoA dehydrogenase / enoyl-CoA hydratase / 3-hydroxybutyryl-CoA epimerase: EXU32_15115, EXU32_15845.
(7) (S)-3-Hydroxytetradecanoyl-CoA <=> 3-Oxotetradecanoyl-CoA. (S)-3-Hydroxytetradecanoyl-CoA + NAD+ <=> 3-Oxotetradecanoyl-CoA + NADH (R04739, EC 1.1.1.35). Catalysed by 3-hydroxyacyl-CoA dehydrogenase / enoyl-CoA hydratase / 3-hydroxybutyryl-CoA epimerase: EXU32_15115, EXU32_15845.
(8) 3-Oxotetradecanoyl-CoA <=> Lauroyl-CoA + Acetyl-CoA. Lauroyl-CoA + Acetyl-CoA <=> CoA + 3-Oxotetradecanoyl-CoA (R03858, EC 2.3.1.16). Catalysed by acetyl-CoA acyltransferase: EXU32_13220.
(9) Lauroyl-CoA => 2-trans-Dodecenoyl-CoA. Lauroyl-CoA + FAD <=> 2-trans-Dodecenoyl-CoA + FADH2 (R03857, EC 1.3.3.6, 1.3.8.7, 1.3.8.8). Catalysed by acyl-CoA oxidase: EXU32_07415; acyl-CoA dehydrogenase: EXU32_01005, EXU32_07410, EXU32_08735, EXU32_12335, EXU32_12395, EXU32_13125, EXU32_13175, EXU32_13215, EXU32_15815; long-chain-acyl-CoA dehydrogenase: EXU32_15105, EXU32_15835.
(10) 2-trans-Dodecenoyl-CoA <=> (S)-3-Hydroxydodecanoyl-CoA. (S)-3-Hydroxydodecanoyl-CoA <=> 2-trans-Dodecenoyl-CoA + H2O (R04170, EC 4.2.1.17). Catalysed by enoyl-CoA hydratase: EXU32_01205, EXU32_10380; 3-hydroxyacyl-CoA dehydrogenase / enoyl-CoA hydratase / 3-hydroxybutyryl-CoA epimerase: EXU32_15115, EXU32_15845.
(11) (S)-3-Hydroxydodecanoyl-CoA <=> 3-Oxododecanoyl-CoA. (S)-3-Hydroxydodecanoyl-CoA + NAD+ <=> 3-Oxododecanoyl-CoA + NADH + H+ (R04741, EC 1.1.1.35). Catalysed by 3-hydroxyacyl-CoA dehydrogenase / enoyl-CoA hydratase / 3-hydroxybutyryl-CoA epimerase: EXU32_15115, EXU32_15845.
(12) 3-Oxododecanoyl-CoA <=> Decanoyl-CoA + Acetyl-CoA. Decanoyl-CoA + Acetyl-CoA <=> CoA + 3-Oxododecanoyl-CoA (R04742, EC 2.3.1.16). Catalysed by acetyl-CoA acyltransferase: EXU32_13220.
(13) Decanoyl-CoA => trans-Dec-2-enoyl-CoA. Decanoyl-CoA + FAD <=> trans-Dec-2-enoyl-CoA + FADH2 (R04754, EC 1.3.3.6, 1.3.8.7, 1.3.8.8). Catalysed by acyl-CoA oxidase: EXU32_07415; acyl-CoA dehydrogenase: EXU32_01005, EXU32_07410, EXU32_08735, EXU32_12335, EXU32_12395, EXU32_13125, EXU32_13175, EXU32_13215, EXU32_15815; long-chain-acyl-CoA dehydrogenase: EXU32_15105, EXU32_15835.
(14) trans-Dec-2-enoyl-CoA <=> (S)-Hydroxydecanoyl-CoA. (S)-Hydroxydecanoyl-CoA <=> trans-Dec-2-enoyl-CoA + H2O (R04744, EC 4.2.1.17). Catalysed by enoyl-CoA hydratase: EXU32_01205, EXU32_10380; 3-hydroxyacyl-CoA dehydrogenase / enoyl-CoA hydratase / 3-hydroxybutyryl-CoA epimerase: EXU32_15115, EXU32_15845.
(15) (S)-Hydroxydecanoyl-CoA <=> 3-Oxodecanoyl-CoA. Reaction R04743.
(16) 3-Oxodecanoyl-CoA <=> Octanoyl-CoA + Acetyl-CoA. Octanoyl-CoA + Acetyl-CoA <=> CoA + 3-Oxodecanoyl-CoA (R03778, EC 2.3.1.16). Catalysed by acetyl-CoA acyltransferase: EXU32_13220.
(17) Octanoyl-CoA => trans-Oct-2-enoyl-CoA. Octanoyl-CoA + FAD <=> trans-Oct-2-enoyl-CoA + FADH2 (R03777, EC 1.3.3.6, 1.3.8.7, 1.3.8.8). Catalysed by acyl-CoA oxidase: EXU32_07415; acyl-CoA dehydrogenase: EXU32_01005, EXU32_07410, EXU32_08735, EXU32_12335, EXU32_12395, EXU32_13125, EXU32_13175, EXU32_13215, EXU32_15815; long-chain-acyl-CoA dehydrogenase: EXU32_15105, EXU32_15835.
(18) trans-Oct-2-enoyl-CoA <=> (S)-3-Hydroxyoctanoyl-CoA. (S)-3-Hydroxyoctanoyl-CoA <=> trans-Oct-2-enoyl-CoA + H2O (R04746, EC 4.2.1.17). Catalysed by enoyl-CoA hydratase: EXU32_01205, EXU32_10380; 3-hydroxyacyl-CoA dehydrogenase / enoyl-CoA hydratase / 3-hydroxybutyryl-CoA epimerase: EXU32_15115, EXU32_15845.
(19) (S)-3-Hydroxyoctanoyl-CoA <=> 3-Oxooctanoyl-CoA. (S)-3-Hydroxyoctanoyl-CoA + NAD+ <=> 3-Oxooctanoyl-CoA + NADH + H+ (R04745, EC 1.1.1.35). Catalysed by 3-hydroxyacyl-CoA dehydrogenase / enoyl-CoA hydratase / 3-hydroxybutyryl-CoA epimerase: EXU32_15115, EXU32_15845.
(20) 3-Oxooctanoyl-CoA <=> Hexanoyl-CoA + Acetyl-CoA. Hexanoyl-CoA + Acetyl-CoA <=> CoA + 3-Oxooctanoyl-CoA (R04747, EC 2.3.1.16). Catalysed by acetyl-CoA acyltransferase: EXU32_13220.
(21) Hexanoyl-CoA => trans-Hex-2-enoyl-CoA. Hexanoyl-CoA + FAD <=> trans-Hex-2-enoyl-CoA + FADH2 (R04751, EC 1.3.3.6, 1.3.8.7, 1.3.8.8). Catalysed by acyl-CoA oxidase: EXU32_07415; acyl-CoA dehydrogenase: EXU32_01005, EXU32_07410, EXU32_08735, EXU32_12335, EXU32_12395, EXU32_13125, EXU32_13175, EXU32_13215, EXU32_15815; long-chain-acyl-CoA dehydrogenase: EXU32_15105, EXU32_15835.
(22) trans-Hex-2-enoyl-CoA <=> (S)-Hydroxyhexanoyl-CoA. (S)-Hydroxyhexanoyl-CoA <=> trans-Hex-2-enoyl-CoA + H2O (R04749, EC 4.2.1.17). Catalysed by enoyl-CoA hydratase: EXU32_01205, EXU32_10380; 3-hydroxyacyl-CoA dehydrogenase / enoyl-CoA hydratase / 3-hydroxybutyryl-CoA epimerase: EXU32_15115, EXU32_15845.
(23) (S)-Hydroxyhexanoyl-CoA <=> 3-Oxohexanoyl-CoA. (S)-Hydroxyhexanoyl-CoA + NAD+ <=> 3-Oxohexanoyl-CoA + NADH + H+ (R04748, EC 1.1.1.35). Catalysed by 3-hydroxyacyl-CoA dehydrogenase / enoyl-CoA hydratase / 3-hydroxybutyryl-CoA epimerase: EXU32_15115, EXU32_15845.
(24) 3-Oxohexanoyl-CoA <=> Butanoyl-CoA + Acetyl-CoA. Acetyl-CoA + Butanoyl-CoA <=> CoA + 3-Oxohexanoyl-CoA (R01177, EC 2.3.1.16, 2.3.1.9). Catalysed by acetyl-CoA C-acetyltransferase: EXU32_03385, EXU32_07370, EXU32_10450, EXU32_12320, EXU32_14820, EXU32_15120, EXU32_15840; acetyl-CoA acyltransferase: EXU32_13220.
(25) Butanoyl-CoA => Crotonoyl-CoA. Butanoyl-CoA + FAD <=> FADH2 + Crotonoyl-CoA (R01175, EC 1.3.3.6, 1.3.8.7). Catalysed by acyl-CoA oxidase: EXU32_07415; acyl-CoA dehydrogenase: EXU32_01005, EXU32_07410, EXU32_08735, EXU32_12335, EXU32_12395, EXU32_13125, EXU32_13175, EXU32_13215, EXU32_15815.
(26) Crotonoyl-CoA <=> (S)-3-Hydroxybutanoyl-CoA. (S)-3-Hydroxybutanoyl-CoA <=> Crotonoyl-CoA + H2O (R03026, EC 4.2.1.17). Catalysed by enoyl-CoA hydratase: EXU32_01205, EXU32_10380; 3-hydroxyacyl-CoA dehydrogenase / enoyl-CoA hydratase / 3-hydroxybutyryl-CoA epimerase: EXU32_15115, EXU32_15845.
(27) (S)-3-Hydroxybutanoyl-CoA <=> Acetoacetyl-CoA. (S)-3-Hydroxybutanoyl-CoA + NAD+ <=> Acetoacetyl-CoA + NADH + H+ (R01975, EC 1.1.1.35). Catalysed by 3-hydroxyacyl-CoA dehydrogenase / enoyl-CoA hydratase / 3-hydroxybutyryl-CoA epimerase: EXU32_15115, EXU32_15845.
(28) Acetoacetyl-CoA <=> Acetyl-CoA. 2 Acetyl-CoA <=> CoA + Acetoacetyl-CoA (R00238, EC 2.3.1.16, 2.3.1.9). Catalysed by acetyl-CoA C-acetyltransferase: EXU32_03385, EXU32_07370, EXU32_10450, EXU32_12320, EXU32_14820, EXU32_15120, EXU32_15840; acetyl-CoA acyltransferase: EXU32_13220.

[Further reactions]
  Hexadecanoic acid <=> Palmitoyl-CoA. ATP + Hexadecanoic acid + CoA <=> AMP + Palmitoyl-CoA + Diphosphate (R01280, EC 6.2.1.3). Catalysed by long-chain-fatty-acid---CoA ligase: EXU32_03390, EXU32_04300, EXU32_07400, EXU32_07920, EXU32_09280, EXU32_10230, EXU32_12300, EXU32_12310, EXU32_12340, EXU32_15850.
  (S)-3-Hydroxybutanoyl-CoA <=> (R)-3-Hydroxybutanoyl-CoA (R03276, EC 5.1.2.3). Catalysed by 3-hydroxyacyl-CoA dehydrogenase / enoyl-CoA hydratase / 3-hydroxybutyryl-CoA epimerase: EXU32_15115, EXU32_15845.
  Aldehyde <=> Fatty acid. Aldehyde + NAD+ + H2O <=> Fatty acid + NADH + H+ (R00631, EC 1.2.1.3). Catalysed by aldehyde dehydrogenase (NAD+): EXU32_13280.
  Fatty acid => omega-Hydroxy fatty acid. Fatty acid + Oxygen + 2 Reduced rubredoxin + 2 H+ <=> omega-Hydroxy fatty acid + 2 Oxidized rubredoxin + H2O (R01347, EC 1.14.15.3). Catalysed by alkane 1-monooxygenase: EXU32_09700.
  Oxidized rubredoxin => Reduced rubredoxin. 2 Reduced rubredoxin + NAD+ + H+ <=> 2 Oxidized rubredoxin + NADH (R02000, EC 1.18.1.3). Catalysed by 3-phenylpropionate/trans-cinnamate dioxygenase ferredoxin reductase component: EXU32_13195, EXU32_14345, EXU32_15900, EXU32_16380.
  Reduced rubredoxin + Alkane => Primary alcohol + Oxidized rubredoxin. Alkane + 2 Reduced rubredoxin + Oxygen + 2 H+ <=> 2 Oxidized rubredoxin + Primary alcohol + H2O (R02281, EC 1.14.15.3). Catalysed by alkane 1-monooxygenase: EXU32_09700.

[Modules complete in this genome]
  beta-Oxidation, acyl-CoA synthesis (M00086)
  beta-Oxidation (M00087)
